Organism: Gossypium hirsutum
Source: MapMan bin assignment (PLAZA 5.0)

Genes assigned to this bin (12):
Gohir.A01G207800, Gohir.A09G027000, Gohir.A09G137900, Gohir.A10G103200, Gohir.A12G233700, Gohir.A13G144000, Gohir.D01G197200, Gohir.D09G026700, Gohir.D09G136700, Gohir.D10G087366, Gohir.D12G233700, Gohir.D13G148800

MapMan bin: Redox homeostasis > ascorbate-based redox regulation > monodehydroascorbate reductase (MDAR)
Identifier: 10.5.2
Parent bin: Redox homeostasis > ascorbate-based redox regulation
